EMBL GEMs Acetitomaculum ruminis DSM 5522: Amino Acid Metabolism
Organism: Acetitomaculum ruminis DSM 5522
3 reactions and 5 genes.
The model file names no subsystems; reactions are grouped by the subsystem or pathway that their identifiers have in BiGG, VMH, KEGG or MetaCyc, so a group may be only a fragment of its pathway.

1. LL-diaminopimelate aminotransferase, EC 2.6.1.83
   LL-2,6-Diaminoheptanedioate + 2-Oxoglutarate -> L-Glutamate + H+ + H2O + 2,3,4,5-Tetrahydrodipicolinate  (cytosol)
   Genes: WP_092874531.1

2. Ornithine transacetylase, EC 2.3.1.35
   N2-Acetyl-L-ornithine + L-Glutamate <-> N-Acetyl-L-glutamate + Ornithine  (cytosol)
   Genes: WP_092874671.1 or WP_092874680.1

3. Pyridoxal-5-phosphate synthase
   Glyceraldehyde 3-phosphate + L-Glutamine + Alpha-D-Ribose 5-phosphate -> L-Glutamate + H+ + 3 H2O + Phosphate + Pyridoxal 5'-phosphate  (cytosol)
   Genes: WP_092871610.1 and WP_092871612.1

Genes: WP_092874531.1, WP_092874671.1, WP_092874680.1, WP_092871610.1, WP_092871612.1